LPS lipid A biosynthesis in Helicobacter typhlonius

Class: Bacterial outer membrane biogenesis. Proteins placed by automatic annotation (unreviewed entries).

Member: glucosamine-1-phosphate N-acetyltransferase (EC 2.3.1.157); UDP-N-acetylglucosamine diphosphorylase (EC 2.7.7.23). Genes: glmU (LS75_003100, A0A099UEX6)
  alpha-D-glucosamine 1-phosphate + acetyl-CoA = N-acetyl-alpha-D-glucosamine 1-phosphate + CoA + H(+) [RHEA:13725]
  N-acetyl-alpha-D-glucosamine 1-phosphate + UTP + H(+) = UDP-N-acetyl-alpha-D-glucosamine + diphosphate [RHEA:13509]
Member: UDP-3-O-(3-hydroxymyristoyl)glucosamine N-acyltransferase (EC 2.3.1.191). Genes: lpxD (LS75_003155, A0A099UEE6)
  a UDP-3-O-[(3R)-3-hydroxyacyl]-alpha-D-glucosamine + a (3R)-hydroxyacyl-[ACP] = a UDP-2-N,3-O-bis[(3R)-3-hydroxyacyl]-alpha-D-glucosamine + holo-[ACP] + H(+) [RHEA:53836]
